Lysine biosynthesis in Fervidobacterium changbaicum DSM 17883
Subsystem of EMBL GEMs Fervidobacterium changbaicum DSM 17883, a genome-scale metabolic model of Fervidobacterium changbaicum DSM 17883. It holds 4 reactions and 4 genes.
The model file names no subsystems; reactions are grouped by the subsystem or pathway that their identifiers have in BiGG, VMH, KEGG or MetaCyc, so a group may be only a fragment of its pathway.

reaction | equation | compartment | EC | gene rule | PMID
DHDPRx_r: Dihydrodipicolinate reductase (NADH) reversible | 2,3-Dihydrodipicolinate + H+ + NADH <-> NAD+ + 2,3,4,5-Tetrahydrodipicolinate | cytosol | 1.3.1.26 | WP_033191323.1 | -
THPAT: L-2,3,4,5-tetrahydrodipicolinate N2-acetyltransferase | Acetyl-CoA + H2O + 2,3,4,5-Tetrahydrodipicolinate -> CoA + N-Acetyl-L-2-amino-6-oxopimelate | cytosol | 2.3.1.89 | WP_084384011.1 | -
ADAPAT: E N-acetyl-L,L-diaminopimelate aminotransferase | L-Glutamate + N-Acetyl-L-2-amino-6-oxopimelate <-> 2-Oxoglutarate + N6-Acetyl-LL-2,6-diaminoheptanedioate | cytosol | 2.6.1.- | WP_033191321.1 | -
DAPDA: N-acetyl-L,L-diaminopimelate deacetylase | H2O + N6-Acetyl-LL-2,6-diaminoheptanedioate <-> LL-2,6-Diaminoheptanedioate + Acetate | cytosol | 3.5.1.47 | WP_090222862.1 | -